Protein translocation > nucleus > nucleocytoplasmic transport > nuclear pore complex (NPC) > central subcomplex
Setaria italica, MapMan bin assignment (PLAZA 5.0)

Identifier: 23.5.1.1.6
Parent bin: Protein translocation > nucleus > nucleocytoplasmic transport > nuclear pore complex (NPC)
Child terms with annotated genes: Protein translocation > nucleus > nucleocytoplasmic transport > nuclear pore complex (NPC) > central subcomplex > nucleoporin (NUP98) (3); Protein translocation > nucleus > nucleocytoplasmic transport > nuclear pore complex (NPC) > central subcomplex > nucleoporin (NUP62) (1); Protein translocation > nucleus > nucleocytoplasmic transport > nuclear pore complex (NPC) > central subcomplex > nucleoporin (NUP58) (3); Protein translocation > nucleus > nucleocytoplasmic transport > nuclear pore complex (NPC) > central subcomplex > nucleoporin (NUP54) (1); Protein translocation > nucleus > nucleocytoplasmic transport > nuclear pore complex (NPC) > central subcomplex > nucleoporin (NUP35) (2)

Protein translocation > nucleus > nucleocytoplasmic transport > nuclear pore complex (NPC) > central subcomplex > nucleoporin (NUP98) (3):
Seita.8G000600 Seita.7G335200 Seita.2G445200

Protein translocation > nucleus > nucleocytoplasmic transport > nuclear pore complex (NPC) > central subcomplex > nucleoporin (NUP62) (1):
Seita.5G387300

Protein translocation > nucleus > nucleocytoplasmic transport > nuclear pore complex (NPC) > central subcomplex > nucleoporin (NUP58) (3):
Seita.2G226900, Seita.2G227000, Seita.9G079300

Protein translocation > nucleus > nucleocytoplasmic transport > nuclear pore complex (NPC) > central subcomplex > nucleoporin (NUP54) (1):
Seita.2G108200

Protein translocation > nucleus > nucleocytoplasmic transport > nuclear pore complex (NPC) > central subcomplex > nucleoporin (NUP35) (2):
Seita.3G175400, Seita.5G141500
